Novel intracellular components of RIG-I-like receptor pathway
Organism: Danio rerio. WikiPathways WP3865.
This pathway was inferred from Homo sapiens pathway WP3865.gpml (WP3865_r123636) with a 86.0% conversion rate.
Classified as: signaling pathway; signaling pathway in the innate immune response; viral infectious disease

Viral pathogen RNA are recognized by host helicases called RIG-I-like receptors (RLRs) that include DDX58 (RIG-I), DHX58 (LGP2), IFIH1 (MDA5), SNW1, and DDX17. These RLR proteins then go on to initiate signaling pathways, triggering the innate antiviral response via production of type I interferons and inflammatory cytokines. RLR pathway genes are characterized by rapid evolution, viral protein interactions, limited sets of protein domains, specific TF regulation, and densely connected interaction networks. The study by van der Lee et al. (2015) identfied novel components, DDX17 and SNW1, for the RIG-I pathway. 


Proteins on this pathway have targeted assays available via the [https://assays.cancer.gov/available_assays?wp_id=WP3865 CPTAC Assay Portal]

Interactions (the order is not curated; it follows the arrows of the diagram):
1. viral RNA -> DDX17
2. DDX17 -| pin1
3. pin1 -| irf3
4. isg15 -> DDX17
5. 2xddx3xb complex is linked to ikbke:tbk1:ikbkg complex
6. ikbke:tbk1:ikbkg complex -> irf3:irf7 complex (+p)
7. irf3:irf7 complex is linked to irf3:irf7 complex
8. irf3:irf7 complex -> [Ub-mediated proteolysis] (dashed line)
9. irf3:irf7 complex drives transcription or translation of (ifng1r, ifnphi3)
10. SIKE1 is linked to ikbke:tbk1:ikbkg complex
11. otud5a -| TRAF3 (-u)
12. TRAF3 is linked to zgc:113184:azi2:tbkbp1 complex
13. TRAF3 is linked to tradd
14. zgc:113184:azi2:tbkbp1 complex is linked to ikbke:tbk1:ikbkg complex
15. tradd is linked to zgc:113184:azi2:tbkbp1 complex
16. tradd is linked to mavs
17. tradd is linked to fadd:ripk1l complex
18. mavs is linked to TRAF3
19. mavs is linked to sting1 [mitochondria]
20. mavs is linked to unm_sa808
21. unm_sa808 -> map3k7
22. map3k7 -> nfkb1:rela complex (dashed line)
23. map3k7 -> mapk14b:mapk13:mapk12b:BX324164.5 complex (dashed line)
24. map3k7 -> [MAPK signaling] (dashed line)
25. nfkb1:rela complex is linked to nfkb1:rela complex
26. nfkb1:rela complex drives transcription or translation of (CXCL8, tnfb, cxcl12b, CXCL10)
27. fadd:ripk1l complex -> CASP8:casp10 complex
28. CASP8:casp10 complex -> ikbkg:chuk:ikbkb complex (dashed line)
29. CASP8:casp10 complex -> [Apoptosis] (dashed line)
30. ikbkg:chuk:ikbkb complex -> NFKBIA:NFKBIB complex (+p)
31. NFKBIA:NFKBIB complex -> [Ub-mediated proteolysis] (dashed line)
32. NFKBIA:NFKBIB complex -| nfkb1:rela complex
33. cylda -| DDX58 (-u)
34. DDX58 -> mavs (inhibited by atg5:atg12 complex)
35. DDX58 -> [Ub-mediated proteolysis] (dashed line)
36. atg5:atg12 complex is linked to mavs
37. TRIM25 -> DDX58 (+u)
38. isg15 is linked to DDX58
39. short dsRNA -> DDX58
40. viral RNA -> snw1
41. snw1 -> ikbkg
42. 5'ppp-RNA -> DDX58
43. dhx58 -| DDX58
44. dhx58 -> ifih1
45. ifih1 -> mavs
46. ifih1 -> [Ub-mediated proteolysis] (dashed line)
47. RNF125 -| DDX58 (+u)
48. RNF125 -| ifih1 (+u)
49. nlrx1 [mitochondria] -| mavs
50. long dsRNA -> ifih1
51. tkfc -| ifih1
52. traf6 is linked to mavs
53. traf6 -> map3k1
54. map3k1 -> nfkb1:rela complex (dashed line)
55. map3k1 -> mapk14b:mapk13:mapk12b:BX324164.5 complex (dashed line)
56. map3k1 -> mapk8a:mapk10:mapk9 complex (dashed line)
57. map3k1 -> [MAPK signaling] (dashed line)

Genes and proteins (51): cyld, sting1, ddx3xb, mapk8a, mapk14b, mapk13, mapk12b, BX324164.5, ddx17, isg15, atg5, atg12, nlrx1, mavs, dhx58, rnf125, ifih1, tkfc, otud5a, traf3, tradd, zgc:113184, azi2, tbkbp1, fadd, ripk1l, sike1, ikbke, tbk1, ikbkg, casp8, casp10, pin1, irf3, irf7, chuk, ikbkb, nfkbib, nfkb1, rela, mapk10, mapk9, map3k7, map3k1, unm_sa808, traf6, ifng1r, ifnphi3, tnfb, cxcl12b, snw1

Linked pathways: Ub-mediated proteolysis; Apoptosis; MAPK signaling
Diagram labels: Type I inteferon; Viral pathogens; Inflammatory cytokines; Nucleus
References:
- van der Lee R et al. (2015) Integrative Genomics-Based Discovery of Novel Regulators of the Innate Antiviral Response. PLoS Comput Biol. PMID 26485378